Coenzyme metabolism > tetrapyrrol biosynthesis > chlorophyll metabolism > chlorophyll breakdown > pheophytin pheophorbide hydrolase (PPH)
Arabidopsis thaliana, MapMan bin assignment (Mercator4 X4, Ensembl Plants 39)

Identifier: 7.12.6.7.4
Parent bin: Coenzyme metabolism > tetrapyrrol biosynthesis > chlorophyll metabolism > chlorophyll breakdown

Genes assigned to this bin (1):
- PPH (pheophytinase)
